EMBL GEMs Aquimarina muelleri DSM 19832: Transport
Organism: Aquimarina muelleri DSM 19832
44 reactions and 27 genes.
The model file names no subsystems; reactions are grouped by the subsystem or pathway that their identifiers have in BiGG, VMH, KEGG or MetaCyc, so a group may be only a fragment of its pathway.

1. 2 Phosphoglycolate transport inout via proton symport (2PGLYCt6)
   H+ [extracellular space] + 2-Phosphoglycolate [extracellular space] ⇌ 2-Phosphoglycolate [cytosol] + H+ [cytosol]

2. Adenosine transport in via proton symport (ADNt2)
   Adenosine [extracellular space] + H+ [extracellular space] → Adenosine [cytosol] + H+ [cytosol]
   Genes: WP_027410920.1

3. Cadmium transport out via ABC system (CD2abc1), EC 3.6.3.46
   ATP [cytosol] + Cadmium [cytosol] + H2O [cytosol] → ADP [cytosol] + H+ [cytosol] + Phosphate [cytosol] + Cadmium [extracellular space]
   Genes: WP_027412173.1

4. Cadminum transport out via antiport (CD2t4)
   Cadmium [cytosol] + H+ [extracellular space] + Potassium [extracellular space] → H+ [cytosol] + Potassium [cytosol] + Cadmium [extracellular space]
   Genes: WP_027414242.1

5. Citrate transport in via Ni complex (CITt12)
   Citrate [extracellular space] + H+ [extracellular space] + Nickel [extracellular space] → Citrate [cytosol] + H+ [cytosol] + Nickel [cytosol]

6. Cobalt (Co+2) transport via diffusion (extracellular to cytoplasm) (COBALTt5)
   Co2+ [cytosol] ⇌ Co2+ [extracellular space]
   Genes: WP_027411683.1

7. Copper export via ATPase (Cut1), EC 3.6.3.4
   ATP [cytosol] + Cu2+ [cytosol] + H2O [cytosol] → ADP [cytosol] + H+ [cytosol] + Phosphate [cytosol] + Cu2+ [extracellular space]
   Genes: WP_027412371.1

8. Cytidine transport in via proton symport (CYTDt2)
   Cytidine [extracellular space] + H+ [extracellular space] → Cytidine [cytosol] + H+ [cytosol]
   Genes: WP_027410920.1

9. D-alanine transport via proton symport (DALAt2r)
   D-Alanine [extracellular space] + H+ [extracellular space] ⇌ D-Alanine [cytosol] + H+ [cytosol]
   Genes: WP_027412306.1

10. Dodecanoate transport via proton symport (DDCAt2pp)
   Dodecanoate (n-C12:0) [periplasm] + H+ [periplasm] → Dodecanoate (n-C12:0) [cytosol] + H+ [cytosol]
   Genes: WP_027412726.1

11. D-serine transport via proton symport (DSERt2)
   H+ [extracellular space] + D-Serine [extracellular space] ⇌ H+ [cytosol] + D-Serine [cytosol]
   Genes: WP_027412306.1

12. Iron (II) transport via ABC system (FE2abc)
   ATP [cytosol] + H2O [cytosol] + Fe2+ [extracellular space] → ADP [cytosol] + Fe2+ [cytosol] + H+ [cytosol] + Phosphate [cytosol]
   Genes: WP_027411626.1 or WP_027412003.1

13. D galactose transport in via proton symport (GALt2)
   D-Galactose [extracellular space] + H+ [extracellular space] → D-Galactose [cytosol] + H+ [cytosol]
   Genes: WP_027412140.1

14. L glutamate transport via proton symport  reversible (GLUt2r)
   L-Glutamate [extracellular space] + H+ [extracellular space] ⇌ L-Glutamate [cytosol] + H+ [cytosol]
   Genes: WP_027411111.1 or WP_027414067.1

15. Na+/glutamate symport (GLUt4)
   L-Glutamate [extracellular space] + Sodium [extracellular space] → L-Glutamate [cytosol] + Sodium [cytosol]
   Genes: WP_027411111.1 or WP_027414067.1

16. Glycine betaine transport via proton symport, reversible (GLYBt2r)
   Glycine betaine [extracellular space] + H+ [extracellular space] ⇌ Glycine betaine [cytosol] + H+ [cytosol]
   Genes: WP_051316609.1

17. Hexadecanoate transport via proton symport (HDCAt2pp)
   H+ [periplasm] + Hexadecanoate (n-C16:0) [periplasm] → H+ [cytosol] + Hexadecanoate (n-C16:0) [cytosol]
   Genes: WP_027413049.1

18. Ydroxyphenylacetate transport in via proton symporter (HPACt2r)
   H+ [extracellular space] + 4-Hydroxyphenylacetate [extracellular space] ⇌ H+ [cytosol] + 4-Hydroxyphenylacetate [cytosol]

19. Indoleacetaldehyde transport  extracellular (ID3ACALDt)
   Indole 3 acetaldehyde [cytosol] ⇌ Indole 3 acetaldehyde [extracellular space]

20. L isoleucine reversible transport via proton symport (ILEt2r)
   H+ [extracellular space] + L-Isoleucine [extracellular space] ⇌ H+ [cytosol] + L-Isoleucine [cytosol]
   Genes: WP_027414229.1

21. Potassium transport via uniport (facilitated diffusion) (Kt1)
   Potassium [extracellular space] → Potassium [cytosol]
   Genes: WP_027413022.1

22. Lactose transport via PEP:Pyr PTS (LACpts)
   Phosphoenolpyruvate [cytosol] + Lactose [extracellular space] → Pyruvate [cytosol] + Lactose-6-phosphate [cytosol]

23. L leucine reversible transport via proton symport (LEUt2r)
   H+ [extracellular space] + L-Leucine [extracellular space] ⇌ H+ [cytosol] + L-Leucine [cytosol]
   Genes: WP_027414229.1

24. L lysine transport out via proton antiport reversible (LYSt3r)
   L-Lysine [cytosol] + H+ [extracellular space] → H+ [cytosol] + L-Lysine [extracellular space]
   Genes: WP_027414143.1

25. Malate HNa lactate antiporter (MALt10)
   L-Lactate [cytosol] + Sodium [cytosol] + 2 H+ [extracellular space] + L-Malate [extracellular space] → 2 H+ [cytosol] + L-Malate [cytosol] + L-Lactate [extracellular space] + Sodium [extracellular space]
   Genes: WP_027411691.1

26. MALTHPabc
   ATP [cytosol] + H2O [cytosol] + Maltoheptaose [extracellular space] → ADP [cytosol] + H+ [cytosol] + Maltoheptaose [cytosol] + Phosphate [cytosol]

27. Magnesium transport in/out via permease (no H+) (MGt5)
   Magnesium [extracellular space] → Magnesium [cytosol]
   Genes: WP_027411555.1 or WP_027411683.1

28. Manganese transport via ABC system (MNabc), EC 3.6.3.35
   ATP [cytosol] + H2O [cytosol] + Mn2+ [extracellular space] → ADP [cytosol] + H+ [cytosol] + Mn2+ [cytosol] + Phosphate [cytosol]
   Genes: WP_027411323.1 and WP_027411324.1 and WP_035087267.1 and WP_051316607.1

29. Manganese transport in via proton symport (MNt2)
   H+ [extracellular space] + Mn2+ [extracellular space] → H+ [cytosol] + Mn2+ [cytosol]
   Genes: WP_027414385.1

30. Ammonia ireversible transport (periplasm) (NH4tpp_1)
   H+ [periplasm] + Ammonium [periplasm] → H+ [cytosol] + Ammonium [cytosol]
   Genes: WP_027414409.1

31. Octadecanoate transport via proton symport (OCDCAt2pp)
   H+ [periplasm] + Octadecanoate (n-C18:0) [periplasm] → H+ [cytosol] + Octadecanoate (n-C18:0) [cytosol]

32. PACt2r
   H+ [extracellular space] + Phenylacetic acid [extracellular space] ⇌ H+ [cytosol] + Phenylacetic acid [cytosol]

33. Pdima translocase (PDIMAT)
   Phthiocerol dimycocerosate A (Mtb) [cytosol] → Phthiocerol dimycocerosate A (Mtb) [extracellular space]

34. Raffinose transport in via proton symport (RAFFINt2)
   H+ [extracellular space] + Raffinose [extracellular space] → H+ [cytosol] + Raffinose [cytosol]

35. D ribose transport out via ABC system (RIBabc1)
   ATP [cytosol] + H2O [cytosol] + D-Ribose [cytosol] → ADP [cytosol] + H+ [cytosol] + Phosphate [cytosol] + D-Ribose [extracellular space]

36. Sulfate transport in via proton symport (SO4t2)
   H+ [extracellular space] + Sulfate [extracellular space] → H+ [cytosol] + Sulfate [cytosol]
   Genes: WP_027411172.1 or WP_027412091.1

37. Sulfur diffusion (St)
   Sulfur [extracellular space] ⇌ Sulfur [cytosol]
   Genes: none (spontaneous)

38. Sucrose transport via PEP:Pyr PTS (SUCpts)
   Phosphoenolpyruvate [cytosol] + Sucrose [extracellular space] → Pyruvate [cytosol] + Sucrose 6-phosphate [cytosol]

39. Thymidine transport in via proton symport (THMDt2)
   H+ [extracellular space] + Thymidine [extracellular space] → H+ [cytosol] + Thymidine [cytosol]
   Genes: WP_027410920.1

40. Trehalose transport via PEP:Pyr PTS (TREpts), EC 2.7.1.69
   Phosphoenolpyruvate [cytosol] + Trehalose [extracellular space] → Pyruvate [cytosol] + Alpha,alpha'-Trehalose 6-phosphate [cytosol]

41. Tetradecanoate transport via proton symport (TTDCAt2pp)
   H+ [periplasm] + Tetradecanoate (n-C14:0) [periplasm] → H+ [cytosol] + Tetradecanoate (n-C14:0) [cytosol]
   Genes: WP_027412726.1

42. Urate permease (URATEt_1)
   H+ [extracellular space] + Urate [extracellular space] ⇌ H+ [cytosol] + Urate [cytosol]

43. L valine reversible transport via proton symport (VALt2r)
   H+ [extracellular space] + L-Valine [extracellular space] ⇌ H+ [cytosol] + L-Valine [cytosol]
   Genes: WP_027414229.1

44. Zinc transport out via antiport (ZN2t4)
   Zinc [cytosol] + H+ [extracellular space] + Potassium [extracellular space] → H+ [cytosol] + Potassium [cytosol] + Zinc [extracellular space]
   Genes: WP_027414242.1

Genes: WP_027410920.1, WP_027412173.1, WP_027414242.1, WP_027411683.1, WP_027412371.1, WP_027412306.1, WP_027412726.1, WP_027411626.1, WP_027412003.1, WP_027412140.1, WP_027411111.1, WP_027414067.1, WP_051316609.1, WP_027413049.1, WP_027414229.1, WP_027413022.1, WP_027414143.1, WP_027411691.1, WP_027411555.1, WP_027411323.1, WP_027411324.1, WP_035087267.1, WP_051316607.1, WP_027414385.1, WP_027414409.1, WP_027411172.1, WP_027412091.1